Pathway: Cysteine and methionine metabolism - Astur gentilis (Northern goshawk)
KEGG pathway agen00270
Organism: Astur gentilis (Northern goshawk) (Eukaryotes > Animals > Birds > Accipitriformes)
Derived from the reference map by orthology, which does not show that the pathway is active here.
Only part of this genome's gene assignments is listed here.
Class: Metabolism > Amino acid metabolism

Methionine salvage pathway (module M00034, complete in this genome)
Step 1: L-Methionine => S-Adenosyl-L-methionine. Orthophosphate + Diphosphate + S-Adenosyl-L-methionine <=> ATP + L-Methionine + H2O (R00177, EC 2.5.1.6). Catalysed by S-adenosylmethionine synthetase: 126036492, MAT1A (126042571), MAT2B (126050788), MAT2A (126051628).
Step 2: S-Adenosyl-L-methionine => S-Adenosylmethioninamine. S-Adenosyl-L-methionine + H+ <=> S-Adenosylmethioninamine + CO2 (R00178, EC 4.1.1.50). Catalysed by S-adenosylmethionine decarboxylase: AMD1 (126046014).
Step 3: S-Adenosylmethioninamine => 5'-Methylthioadenosine. S-Adenosylmethioninamine + Putrescine <=> 5'-Methylthioadenosine + Spermidine (R01920, EC 2.5.1.16). Catalysed by spermidine synthase: SRM (126041564).
Step 4: 5'-Methylthioadenosine => 5-Methylthio-D-ribose. Reaction R01401.
Step 5: 5-Methylthio-D-ribose => S-Methyl-5-thio-D-ribose 1-phosphate. Reaction R04143.
* Alternative to steps 4-5: 5'-Methylthioadenosine => S-Methyl-5-thio-D-ribose 1-phosphate. 5'-Methylthioadenosine + Orthophosphate <=> Adenine + S-Methyl-5-thio-D-ribose 1-phosphate (R01402, EC 2.4.2.28). Catalysed by 5'-methylthioadenosine phosphorylase: MTAP (126036300); purine-nucleoside/S-methyl-5'-thioadenosine phosphorylase / adenosine deaminase: LACC1 (126045136).
Step 6: S-Methyl-5-thio-D-ribose 1-phosphate <=> S-Methyl-5-thio-D-ribulose 1-phosphate (R04420, EC 5.3.1.23). Catalysed by methylthioribose-1-phosphate isomerase: MRI1 (126042926).
Step 7: S-Methyl-5-thio-D-ribulose 1-phosphate => 2,3-Diketo-5-methylthiopentyl-1-phosphate. S-Methyl-5-thio-D-ribulose 1-phosphate <=> 2,3-Diketo-5-methylthiopentyl-1-phosphate + H2O (R07392, EC 4.2.1.109). Catalysed by methylthioribulose-1-phosphate dehydratase: APIP (126049177).
Step 8: 2,3-Diketo-5-methylthiopentyl-1-phosphate => 2-Hydroxy-3-keto-5-methylthiopentenyl-1-phosphate. Reaction R07393.
Step 9: 2-Hydroxy-3-keto-5-methylthiopentenyl-1-phosphate => 1,2-Dihydroxy-5-(methylthio)pent-1-en-3-one. Reaction R07394.
* Alternative to steps 8-9: 2,3-Diketo-5-methylthiopentyl-1-phosphate => 1,2-Dihydroxy-5-(methylthio)pent-1-en-3-one. 2,3-Diketo-5-methylthiopentyl-1-phosphate + H2O <=> 1,2-Dihydroxy-5-(methylthio)pent-1-en-3-one + Orthophosphate (R07395, EC 3.1.3.77). Catalysed by enolase-phosphatase E1: ENOPH1 (126044898).
Step 10: 1,2-Dihydroxy-5-(methylthio)pent-1-en-3-one => 4-Methylthio-2-oxobutanoic acid. 1,2-Dihydroxy-5-(methylthio)pent-1-en-3-one + Oxygen <=> 4-Methylthio-2-oxobutanoic acid + Formate (R07364, EC 1.13.11.54). Catalysed by 1,2-dihydroxy-3-keto-5-methylthiopentene dioxygenase: ADI1 (126046509).
Step 11: 4-Methylthio-2-oxobutanoic acid => L-Methionine. 4-Methylthio-2-oxobutanoic acid + L-Glutamate <=> L-Methionine + 2-Oxoglutarate (R07396, EC 2.6.1.5). Catalysed by tyrosine aminotransferase: TAT (126040413).

Methionine degradation (module M00035, complete in this genome)
Step 1: L-Methionine => S-Adenosyl-L-methionine. Reaction R00177 (126036492, MAT1A, MAT2B, MAT2A), as in step 1 of module M00034.
Step 2: S-Adenosyl-L-methionine => S-Adenosyl-L-homocysteine. S-Adenosyl-L-methionine + DNA cytosine <=> S-Adenosyl-L-homocysteine + 5-Methylcytosine in DNA (R04858, EC 2.1.1.37). Catalysed by DNA (cytosine-5)-methyltransferase 1: DNMT1 (126043177); DNA (cytosine-5)-methyltransferase 3: DNMT3B (126045422), DNMT3A (126046238).
Step 3: S-Adenosyl-L-homocysteine => L-Homocysteine. S-Adenosyl-L-homocysteine + H2O <=> Adenosine + L-Homocysteine (R00192, EC 3.13.2.1). Catalysed by adenosylhomocysteinase: AHCYL2 (126044342), AHCY (126045904), AHCYL1 (126052227).
Step 4: L-Serine + L-Homocysteine => L-Cystathionine. L-Serine + L-Homocysteine <=> L-Cystathionine + H2O (R01290, EC 4.2.1.22). Catalysed by cystathionine beta-synthase: 126053264, 126053265.

Further reactions
* L-Cystathionine => L-Homocysteine. L-Cystathionine + H2O <=> L-Homocysteine + Ammonia + Pyruvate (R01286, EC 4.4.1.13). Catalysed by kynurenine---oxoglutarate transaminase / cysteine-S-conjugate beta-lyase / glutamine---phenylpyruvate transaminase: KYAT3 (126041806), KYAT1 (126052354).
* L-Homocysteine => L-Methionine. 5-Methyltetrahydrofolate + L-Homocysteine <=> Tetrahydrofolate + L-Methionine (R00946, EC 2.1.1.13). Catalysed by 5-methyltetrahydrofolate--homocysteine methyltransferase: MTR (126051407).
* L-Cystathionine <=> L-Cysteine. L-Cystathionine + H2O <=> L-Cysteine + Ammonia + 2-Oxobutanoate (R01001, EC 4.4.1.1). Catalysed by cystathionine gamma-lyase: CTH (126041862).
* 4-Methylthio-2-oxobutanoic acid => L-Methionine. L-Methionine + H2O + Oxygen <=> 4-Methylthio-2-oxobutanoic acid + Ammonia + Hydrogen peroxide (R00648, EC 1.4.3.2). Catalysed by L-amino-acid oxidase: IL4I1 (126034931).
* S-Adenosyl-L-methionine => S-Adenosyl-L-homocysteine. S-Adenosyl-L-methionine + Glycine <=> S-Adenosyl-L-homocysteine + Sarcosine (R00367, EC 2.1.1.20). Catalysed by glycine N-methyltransferase: GNMT (126052632).
* S-Adenosylmethioninamine => 5'-Methylthioadenosine. S-Adenosylmethioninamine + Spermidine <=> 5'-Methylthioadenosine + Spermine (R02869, EC 2.5.1.22). Catalysed by spermine synthase: SMS (126053152).
* 1,2-Dihydroxy-5-(methylthio)pent-1-en-3-one => 3-(Methylthio)propanoate. 1,2-Dihydroxy-5-(methylthio)pent-1-en-3-one + Oxygen <=> 3-(Methylthio)propanoate + Formate + CO (R07363, EC 1.13.11.53). Catalysed by 1,2-dihydroxy-3-keto-5-methylthiopentene dioxygenase: ADI1.
* L-Homocysteine => L-Methionine. Betaine + L-Homocysteine <=> N,N-Dimethylglycine + L-Methionine (R02821, EC 2.1.1.5). Catalysed by betaine-homocysteine S-methyltransferase: 126035668.
* 2-Oxobutanoate <=> (S)-2-Aminobutanoate. (S)-2-Aminobutanoate + 2-Oxoglutarate <=> 2-Oxobutanoate + L-Glutamate (R10991, EC 2.6.1.42). Catalysed by branched-chain amino acid aminotransferase: 126034867, BCAT1 (126048054).
* (S)-2-Aminobutanoate => gamma-L-Glutamyl-L-2-aminobutyrate. ATP + L-Glutamate + (S)-2-Aminobutanoate <=> ADP + Orthophosphate + gamma-L-Glutamyl-L-2-aminobutyrate (R10993, EC 6.3.2.2). Catalysed by glutamate---cysteine ligase catalytic subunit: GCLC (126046671); glutamate---cysteine ligase regulatory subunit: GCLM (126041532).
* gamma-L-Glutamyl-L-2-aminobutyrate => Ophthalmate. ATP + gamma-L-Glutamyl-L-2-aminobutyrate + Glycine <=> ADP + Orthophosphate + Ophthalmate (R10994, EC 6.3.2.3). Catalysed by glutathione synthase: GSS (126045364).
* 2-Oxobutanoate <=> (S)-2-Aminobutanoate. L-Alanine + 2-Oxobutanoate <=> Pyruvate + (S)-2-Aminobutanoate (R10992, EC 2.6.1.44). Catalysed by alanine-glyoxylate transaminase / (R)-3-amino-2-methylpropionate-pyruvate transaminase: AGXT2 (126036528).
* L-Cysteine <=> Pyruvate. L-Cysteine + H2O <=> Hydrogen sulfide + Pyruvate + Ammonia (R00782, EC 4.4.1.1, 4.4.1.13). Catalysed by kynurenine---oxoglutarate transaminase / cysteine-S-conjugate beta-lyase / glutamine---phenylpyruvate transaminase: KYAT3, KYAT1; cystathionine gamma-lyase: CTH.
* L-Cysteine => 3-Sulfino-L-alanine. L-Cysteine + Oxygen <=> 3-Sulfino-L-alanine (R00893, EC 1.13.11.20). Catalysed by cysteine dioxygenase: CDO1 (126036210).
* 3-Sulfino-L-alanine => 3-Sulfinylpyruvate. 3-Sulfino-L-alanine + 2-Oxoglutarate <=> 3-Sulfinylpyruvate + L-Glutamate (R02619, EC 2.6.1.1). Catalysed by aspartate aminotransferase, cytoplasmic: GOT1 (126043036); aspartate aminotransferase, mitochondrial: GOT2 (126040903).
* L-Cysteine <=> Mercaptopyruvate. L-Cysteine + 2-Oxoglutarate <=> Mercaptopyruvate + L-Glutamate (R00895, EC 2.6.1.3). Catalysed by cysteine transaminase: CISD1 (126042448).
* Mercaptopyruvate => 3-Mercaptolactate. 3-Mercaptolactate + NAD+ <=> Mercaptopyruvate + NADH + H+ (R03104, EC 1.1.1.27). Catalysed by L-lactate dehydrogenase: LDHA (126046948), LDHB (126047786).
* Mercaptopyruvate => Pyruvate. Mercaptopyruvate + Thioredoxin <=> Hydrogen sulfide + Pyruvate + Thioredoxin disulfide (R03105, EC 2.8.1.2). Catalysed by thiosulfate/3-mercaptopyruvate sulfurtransferase: 126047765, TST (126047766).
* L-Cysteine <=> Mercaptopyruvate. L-Cysteine + 2-Oxoglutarate <=> Mercaptopyruvate + Glutamate (R00896, EC 2.6.1.1). Catalysed by aspartate aminotransferase, cytoplasmic: GOT1; aspartate aminotransferase, mitochondrial: GOT2.
* L-Cysteate <=> 3-Sulfopyruvate. L-Cysteate + 2-Oxoglutarate <=> 3-Sulfopyruvate + L-Glutamate (R02433, EC 2.6.1.1). Catalysed by aspartate aminotransferase, cytoplasmic: GOT1; aspartate aminotransferase, mitochondrial: GOT2.
* L-Cystine => Thiocysteine. L-Cystine + H2O <=> Pyruvate + Ammonia + Thiocysteine (R02408, EC 4.4.1.1, 4.4.1.13). Catalysed by kynurenine---oxoglutarate transaminase / cysteine-S-conjugate beta-lyase / glutamine---phenylpyruvate transaminase: KYAT3, KYAT1; cystathionine gamma-lyase: CTH.
* L-Serine => Dehydroalanine. L-Serine <=> Dehydroalanine + H2O (R00590, EC 4.3.1.17). Catalysed by L-serine/L-threonine ammonia-lyase: SDSL (126040715).
* O-Phospho-L-serine <=> 3-Phosphonooxypyruvate. O-Phospho-L-serine + 2-Oxoglutarate <=> 3-Phosphonooxypyruvate + L-Glutamate (R04173, EC 2.6.1.52). Catalysed by phosphoserine aminotransferase: PSAT1 (126035764).
* 3-Phosphonooxypyruvate <=> 3-Phospho-D-glycerate. 3-Phospho-D-glycerate + NAD+ <=> 3-Phosphonooxypyruvate + NADH + H+ (R01513, EC 1.1.1.95). Catalysed by D-3-phosphoglycerate dehydrogenase / 2-oxoglutarate reductase: PHGDH (126042211).
* (2R)-3-Sulfolactate <=> 3-Sulfopyruvate. (2R)-3-Sulfolactate + NAD+ <=> 3-Sulfopyruvate + NADH + H+ (R07136, EC 1.1.1.37). Catalysed by malate dehydrogenase: MDH1 (126038265); malate dehydrogenase: MDH2 (126039652).

Modules complete in this genome
* Methionine degradation (M00035)
* Methionine salvage pathway (M00034)
* Cysteine biosynthesis, homocysteine + serine => cysteine (M00338)
